Leptolyngbya boryana IU 594

Carbohydrate-active enzymes of this genome, by CAZy family (locus or protein name [GenBank protein]).
Taxonomy ID: 462680
Lineage: cellular organisms; Bacteria; Bacillati; Cyanobacteriota/Melainabacteria group; Cyanobacteriota; Cyanophyceae; Leptolyngbyales; Leptolyngbyaceae; Leptolyngbya group; Leptolyngbya; Leptolyngbya boryana
Glycoside Hydrolases (GH) in 51 proteins; GlycosylTransferases (GT) in 140 proteins; Carbohydrate Esterases (CE) in 8 proteins; Carbohydrate-Binding Modules (CBM) in 10 proteins

GH1 (1): MCP04_23640 [ULP28984.1]
GH2 (1): MCP04_04350 [ULP30995.1]
GH3 (1): MCP04_03330 [ULP30807.1]
GH5 (1): MCP04_03195 [ULP30781.1]
GH8 (1): MCP04_03170 [ULP30776.1]
GH13 (5): MCP04_27885 (TreS) [ULP29803.1]; MCP04_27800 [ULP29786.1]; MCP04_22495 [ULP28761.1]; MCP04_06760 (TreY) [ULP31449.1]; MCP04_00785 [ULP30325.1]
GH19 (4): MCP04_11425 [ULP32358.1]; MCP04_31865 [ULP33773.1]; MCP04_18080 [ULP27934.1]; MCP04_33415 [ULP33671.1]
GH23 (1): MCP04_22915 [ULP28842.1]
GH25 (1): MCP04_24090 [ULP29069.1]
GH31 (1): MCP04_22890 [ULP28837.1]
GH38 (1): MCP04_17415 [ULP27809.1]
GH57 (3): MCP04_17520 [ULP27827.1]; MCP04_14060 [ULP32866.1]; MCP04_01375 [ULP30437.1]
GH65 (3): MCP04_28145 [ULP29854.1]; MCP04_00765 (PgmB) [ULP30321.1]; MCP04_03560 [ULP30851.1]
GH76 (2): MCP04_11715 [ULP32413.1]; MCP04_27270 [ULP29687.1]
GH76+CBM35 (1): MCP04_22085 [ULP28680.1]
GH77 (2): MCP04_02055 (MalQ) [ULP30566.1]; MCP04_27890 (MalQ) [ULP29804.1]
GH100 (2): MCP04_27325 [ULP29697.1]; MCP04_18850 [ULP28060.1]
GH102 (1): MCP04_01705 [ULP30497.1]
GH104 (2): MCP04_09470 [ULP31973.1]; MCP04_31215 [ULP33241.1]
GH116 (1): MCP04_15575 [ULP27457.1]
GH133 (1): MCP04_11230 [ULP32321.1]
GH176 (1): MCP04_02845 [ULP30715.1]
GHnc (10): MCP04_30755 [ULP33511.1]; MCP04_06925 [ULP31482.1]; MCP04_28190 [ULP29863.1]; MCP04_06940 [ULP31485.1]; MCP04_12865 [ULP32635.1]; MCP04_25140 [ULP29272.1]; MCP04_05655 [ULP31234.1]; MCP04_04265 [ULP30979.1]; MCP04_06305 [ULP31361.1]; MCP04_28600 [ULP29943.1]
GT1 (2): MCP04_06225 [ULP31346.1]; MCP04_25825 [ULP29405.1]
GT2 (48): MCP04_07820 [ULP31649.1]; MCP04_10705 [ULP32216.1]; MCP04_14500 [ULP32948.1]; MCP04_04010 [ULP30931.1]; MCP04_17945 (HpsE) [ULP27907.1]; MCP04_04510 [ULP31027.1]; MCP04_04525 [ULP31030.1]; MCP04_22235 [ULP28710.1]; MCP04_04455 [ULP31016.1]; MCP04_20210 [ULP28322.1]; MCP04_08035 [ULP31692.1]; MCP04_08055 [ULP31696.1]; MCP04_04335 [ULP30992.1]; MCP04_16765 [ULP27684.1]; MCP04_17595 [ULP27842.1]; MCP04_04605 [ULP31043.1]; MCP04_28305 (HpsN) [ULP29886.1]; MCP04_03155 [ULP30773.1]; MCP04_21850 [ULP28638.1]; MCP04_20290 [ULP28338.1]; MCP04_05850 [ULP31272.1]; MCP04_24030 [ULP33135.1]; MCP04_05690 [ULP31241.1]; MCP04_10165 [ULP32109.1]; MCP04_01975 [ULP30550.1]; MCP04_13290 [ULP32719.1]; MCP04_25775 [ULP29395.1]; MCP04_04530 [ULP31031.1]; MCP04_06485 [ULP31397.1]; MCP04_19675 [ULP28218.1]; MCP04_03160 (BcsA) [ULP30774.1]; MCP04_00900 [ULP30347.1]; MCP04_01185 [ULP30401.1]; MCP04_04400 [ULP31005.1]; MCP04_06255 [ULP31352.1]; MCP04_10160 [ULP32108.1]; MCP04_29530 [ULP30124.1]; MCP04_19700 [ULP28223.1]; MCP04_21840 [ULP28636.1]; MCP04_18505 [ULP27995.1]; MCP04_04425 [ULP31010.1]; MCP04_20225 [ULP28325.1]; MCP04_23710 [ULP28997.1]; MCP04_25615 [ULP29363.1]; MCP04_06895 [ULP31476.1]; MCP04_16025 (HpsE) [ULP27546.1]; MCP04_15335 [ULP27411.1]; MCP04_15940 [ULP27529.1]
GT4 (58): MCP04_18005 [ULP27919.1]; MCP04_04505 [ULP31026.1]; MCP04_01505 (fragment) [ULP30458.1]; MCP04_16640 [ULP27660.1]; MCP04_01530 [ULP30463.1]; MCP04_08945 [ULP31872.1]; MCP04_22390 [ULP28741.1]; MCP04_25835 [ULP29407.1]; MCP04_28195 [ULP29864.1]; MCP04_00525 [ULP30275.1]; MCP04_16635 [ULP27659.1]; MCP04_28285 (HpsP) [ULP29882.1]; MCP04_02700 [ULP30687.1]; MCP04_18010 [ULP27920.1]; MCP04_29095 [ULP30038.1]; MCP04_18500 [ULP27994.1]; MCP04_05905 [ULP31282.1]; MCP04_22335 [ULP28730.1]; MCP04_04465 [ULP31018.1]; MCP04_19130 [ULP28113.1]; MCP04_20690 [ULP28415.1]; MCP04_06310 [ULP31362.1]; MCP04_17940 [ULP27906.1]; MCP04_22375 [ULP28738.1]; MCP04_22395 [ULP28742.1]; MCP04_20100 [ULP28300.1]; MCP04_06910 (fragment) [ULP31479.1]; MCP04_20200 [ULP28320.1]; MCP04_12390 [ULP32543.1]; MCP04_28300 (HpsO) [ULP29885.1]; MCP04_00520 [ULP30274.1]; MCP04_01525 [ULP30462.1]; MCP04_17770 [ULP27877.1]; MCP04_29105 [ULP30040.1]; MCP04_20220 [ULP28324.1]; MCP04_29100 [ULP30039.1]; MCP04_17610 [ULP27845.1]; MCP04_04470 [ULP31019.1]; MCP04_06915 [ULP31480.1]; MCP04_22315 [ULP28726.1]; MCP04_12470 [ULP32559.1]; MCP04_25830 [ULP29406.1]; MCP04_00770 [ULP30322.1]; MCP04_04355 [ULP30996.1]; MCP04_16645 [ULP27661.1]; MCP04_08825 [ULP31848.1]; MCP04_22340 [ULP28731.1]; MCP04_19680 [ULP28219.1]; MCP04_14050 [ULP32864.1]; MCP04_18030 [ULP27924.1]; MCP04_20800 [ULP28436.1]; MCP04_04475 [ULP31020.1]; MCP04_22350 [ULP28733.1]; MCP04_20240 [ULP28328.1]; MCP04_04520 [ULP31029.1]; MCP04_06920 [ULP31481.1]; MCP04_18100 [ULP27937.1]; MCP04_15145 [ULP27373.1]
GT4+GT4 (1): MCP04_18020 [ULP27922.1]
GT5 (2): MCP04_09140 (GlgA) [ULP31910.1]; MCP04_02100 (GlgA) [ULP30575.1]
GT8 (2): MCP04_04600 [ULP31042.1]; MCP04_08030 [ULP31691.1]
GT9 (1): MCP04_11665 [ULP32403.1]
GT14 (1): MCP04_06885 [ULP31474.1]
GT19 (1): MCP04_27085 (LpxB) [ULP29652.1]
GT21 (1): MCP04_02735 [ULP30694.1]
GT26 (4): MCP04_22540 [ULP28770.1]; MCP04_06890 [ULP31475.1]; MCP04_19690 (fragment) [ULP28221.1]; MCP04_18225 [ULP27962.1]
GT28 (1): MCP04_09230 (MurG) [ULP31927.1]
GT35 (3): MCP04_06610 (GlgP) (fragment) [ULP31421.1]; MCP04_22520 [ULP28766.1]; MCP04_31335 (GlgP) (fragment) [ULP33264.1]
GT39 (1): MCP04_06030 [ULP31307.1]
GT41 (1): MCP04_26375 [ULP29512.1]
GT51 (4): MCP04_28905 [ULP30000.1]; MCP04_06385 [ULP31377.1]; MCP04_22415 (PbpC) [ULP28746.1]; MCP04_16270 [ULP27592.1]
GT119 (2): MCP04_06150 (RodA) [ULP31331.1]; MCP04_26115 [ULP29463.1]
GT121 (2): MCP04_08935 [ULP31870.1]; MCP04_19670 [ULP28217.1]
GTnc (5): MCP04_18040 [ULP27926.1]; MCP04_05330 [ULP31174.1]; MCP04_29085 [ULP30036.1]; MCP04_04485 [ULP31022.1]; MCP04_00940 [ULP30355.1]
CE3 (2): MCP04_00910 [ULP30349.1]; MCP04_04560 [ULP33062.1]
CE4 (2): MCP04_26260 [ULP29489.1]; MCP04_02090 (PuuE) [ULP30573.1]
CE9 (1): MCP04_08800 (NagA) [ULP31843.1]
CE11 (1): MCP04_27100 (LpxC) [ULP29655.1]
CEnc (2): MCP04_22100 [ULP28683.1]; MCP04_02310 [ULP30611.1]
CBM42 (2): MCP04_24995 [ULP29244.1]; MCP04_24990 (fragment) [ULP29243.1]
CBM48+GH13 (4): MCP04_04695 (GlgX) [ULP31060.1]; MCP04_06765 (TreZ) [ULP31450.1]; MCP04_08535 (GlgB) [ULP31792.1]; MCP04_09565 [ULP31991.1]
CBM50 (1): MCP04_17470 [ULP27819.1]
CBM50+CBM50 (1): MCP04_19400 [ULP28164.1]
CBM92 (1): MCP04_03815 [ULP30898.1]